A KEGG organism pathway
Organism: Arsenophonus endosymbiont of Aphis craccivora (Prokaryotes > Bacteria > Enterobacteria > Arsenophonus)
Derived from the reference map by orthology, which does not show that the pathway is active here.

Reaction sequence 1 (genes listed for only part of it):
1. Pyruvate => (S)-2-Acetolactate. (S)-2-Acetolactate + CO2 <=> 2 Pyruvate (R00226, EC 2.2.1.6). Catalysed by acetolactate synthase I/II/III large subunit: E3U36_03280, E3U36_04075; acetolactate synthase II small subunit: ilvM (E3U36_04080).
2. (S)-2-Acetolactate <=> 3-Hydroxy-3-methyl-2-oxobutanoic acid (R05071, EC 1.1.1.86). Catalysed by ketol-acid reductoisomerase: ilvC (E3U36_04105).
3. 3-Hydroxy-3-methyl-2-oxobutanoic acid <=> (R)-2,3-Dihydroxy-3-methylbutanoate. (R)-2,3-Dihydroxy-3-methylbutanoate + NADP+ <=> 3-Hydroxy-3-methyl-2-oxobutanoic acid + NADPH + H+ (R04440, EC 1.1.1.86). Catalysed by ketol-acid reductoisomerase: ilvC.
  Alternative to steps 2-3: (S)-2-Acetolactate => (R)-2,3-Dihydroxy-3-methylbutanoate. (R)-2,3-Dihydroxy-3-methylbutanoate + NADP+ <=> (S)-2-Acetolactate + NADPH + H+ (R04439, EC 1.1.1.86). Catalysed by ketol-acid reductoisomerase: ilvC.
4. (R)-2,3-Dihydroxy-3-methylbutanoate => 3-Methyl-2-oxobutanoic acid. Reaction R04441. No gene is listed for this step.
5. 3-Methyl-2-oxobutanoic acid => L-Valine. Reaction R01214. No gene is listed for this step.
6. New starting compound: 2-Oxobutanoate => (S)-2-Aceto-2-hydroxybutanoate. Pyruvate + 2-Oxobutanoate <=> (S)-2-Aceto-2-hydroxybutanoate + CO2 (R08648, EC 2.2.1.6). Catalysed by acetolactate synthase I/II/III large subunit: E3U36_03280, E3U36_04075; acetolactate synthase II small subunit: ilvM.
7. (S)-2-Aceto-2-hydroxybutanoate <=> (R)-3-Hydroxy-3-methyl-2-oxopentanoate (R05069, EC 1.1.1.86). Catalysed by ketol-acid reductoisomerase: ilvC.
8. (R)-3-Hydroxy-3-methyl-2-oxopentanoate <=> (R)-2,3-Dihydroxy-3-methylpentanoate. (R)-2,3-Dihydroxy-3-methylpentanoate + NADP+ <=> (R)-3-Hydroxy-3-methyl-2-oxopentanoate + NADPH + H+ (R05068, EC 1.1.1.86). Catalysed by ketol-acid reductoisomerase: ilvC.
9. (R)-2,3-Dihydroxy-3-methylpentanoate => (S)-3-Methyl-2-oxopentanoic acid. Reaction R05070. No gene is listed for this step.
10. (S)-3-Methyl-2-oxopentanoic acid => L-Isoleucine. Reaction R02199. No gene is listed for this step.

Compounds on the reference map, across all species:
Pyruvate; Acetyl-CoA; 2-Oxobutanoate; L-Leucine; 3-Methyl-2-oxobutanoic acid; L-Valine; L-Threonine; 4-Methyl-2-oxopentanoate; L-Isoleucine; (S)-3-Methyl-2-oxopentanoic acid; 2-Methylmaleate; alpha-Isopropylmalate; (R)-2-Methylmalate; 2-Isopropylmaleate; 3-Hydroxy-3-methyl-2-oxobutanoic acid; (2S)-2-Isopropyl-3-oxosuccinate; (R)-2,3-Dihydroxy-3-methylbutanoate; (2R,3S)-3-Isopropylmalate; (S)-2-Aceto-2-hydroxybutanoate; (R)-2,3-Dihydroxy-3-methylpentanoate; (S)-2-Acetolactate; D-erythro-3-Methylmalate; (R)-3-Hydroxy-3-methyl-2-oxopentanoate

The pathway described above: Valine, leucine and isoleucine biosynthesis - Arsenophonus endosymbiont of Aphis craccivora
KEGG pathway aed00290
Class: Metabolism > Amino acid metabolism

Related pathways:
  Glycine, serine and threonine metabolism; Valine, leucine and isoleucine degradation; Pyruvate metabolism
